L-lysine biosynthesis via DAP pathway in Pseudoclavibacter helvolus

Class: Amino-acid biosynthesis. Proteins placed by automatic annotation (unreviewed entries).

Sub-pathway: (S)-tetrahydrodipicolinate from L-aspartate
Step 1 of 4: aspartate kinase (EC 2.7.2.4). Genes: FHX72_003074 (A0A7W4YG35)
  L-aspartate + ATP = 4-phospho-L-aspartate + ADP [RHEA:23776]
Step 2 of 4: aspartate-semialdehyde dehydrogenase (EC 1.2.1.11). Genes: asd (FHX72_003073, A0A7W4YH92)
  L-aspartate 4-semialdehyde + phosphate + NADP(+) = 4-phospho-L-aspartate + NADPH + H(+) [RHEA:24284]
Step 3 of 4: 4-hydroxy-tetrahydrodipicolinate synthase (EC 4.3.3.7). Genes: dapA (FHX72_000133, A0A7W4UKC6)
  L-aspartate 4-semialdehyde + pyruvate = (2S,4S)-4-hydroxy-2,3,4,5-tetrahydrodipicolinate + H2O + H(+) [RHEA:34171]
Step 4 of 4: 4-hydroxy-tetrahydrodipicolinate reductase (EC 1.17.1.8). Genes: dapB (FHX72_000961, A0A7W4UMP8)
  (S)-2,3,4,5-tetrahydrodipicolinate + NADP(+) + H2O = (2S,4S)-4-hydroxy-2,3,4,5-tetrahydrodipicolinate + NADPH + H(+) [RHEA:35331]
  (S)-2,3,4,5-tetrahydrodipicolinate + NAD(+) + H2O = (2S,4S)-4-hydroxy-2,3,4,5-tetrahydrodipicolinate + NADH + H(+) [RHEA:35323]

Sub-pathway: LL-2,6-diaminopimelate from (S)-tetrahydrodipicolinate (succinylase route)
Step 1 of 3: 2,3,4,5-tetrahydropyridine-2,6-dicarboxylate N-succinyltransferase (EC 2.3.1.117). Genes: dapD (FHX72_001184, A0A7W4UNC8)
  (S)-2,3,4,5-tetrahydrodipicolinate + succinyl-CoA + H2O = (S)-2-succinylamino-6-oxoheptanedioate + CoA [RHEA:17325]

Sub-pathway: DL-2,6-diaminopimelate from LL-2,6-diaminopimelate
Step 1 of 1: diaminopimelate epimerase (EC 5.1.1.7). Genes: dapF (FHX72_000145, A0A7W4UKC9)
  (2S,6S)-2,6-diaminopimelate = meso-2,6-diaminopimelate [RHEA:15393]

Sub-pathway: L-lysine from DL-2,6-diaminopimelate
Step 1 of 1: diaminopimelate decarboxylase (EC 4.1.1.20). Genes: lysA (FHX72_001014, A0A7W4ULY6)
  meso-2,6-diaminopimelate + H(+) = L-lysine + CO2 [RHEA:15101]
